XMP biosynthesis via de novo pathway in Garciella nitratireducens DSM 15102

Class: Purine metabolism. Proteins placed by automatic annotation (unreviewed entries).

Sub-pathway: XMP from IMP
Step 1 of 1: IMP dehydrogenase (EC 1.1.1.205). Genes: guaB (SAMN02745973_01167, A0A1T4M0N6)
  IMP + NAD(+) + H2O = XMP + NADH + H(+) [RHEA:11708]
